A KEGG organism pathway
Organism: Trachymyrmex cornetzi (Eukaryotes > Animals > Insects > Hymenoptera)
The steps and any description are KEGG's general ones. This genome's genes are matched to them by orthology.
Only part of this genome's gene assignments is listed here.

Reactions
- myo-Inositol + CDP-diacylglycerol => 1-Phosphatidyl-D-myo-inositol. CDP-diacylglycerol + myo-Inositol <=> CMP + 1-Phosphatidyl-D-myo-inositol (R01802, EC 2.7.8.11). Catalysed by CDP-diacylglycerol--inositol 3-phosphatidyltransferase: Pis (108758698).
- 1-Phosphatidyl-D-myo-inositol => 1,2-Diacyl-sn-glycerol + Inositol 1-phosphate. 1-Phosphatidyl-D-myo-inositol + H2O <=> Inositol 1-phosphate + 1,2-Diacyl-sn-glycerol (R03332, EC 3.1.4.11). Catalysed by phosphatidylinositol phospholipase C, gamma-1: sl (108763260); phosphatidylinositol phospholipase C, epsilon: 108762499.
- 1-Phosphatidyl-D-myo-inositol => 1-Phosphatidyl-1D-myo-inositol 4-phosphate. ATP + 1-Phosphatidyl-D-myo-inositol <=> ADP + 1-Phosphatidyl-1D-myo-inositol 4-phosphate (R03361, EC 2.7.1.67). Catalysed by phosphatidylinositol 4-kinase A: Pi4KIIIalpha (108769200); phosphatidylinositol 4-kinase B: fwd (108762751).
- 1-Phosphatidyl-1D-myo-inositol 4-phosphate => 1-Phosphatidyl-D-myo-inositol 4,5-bisphosphate. ATP + 1-Phosphatidyl-1D-myo-inositol 4-phosphate <=> ADP + 1-Phosphatidyl-D-myo-inositol 4,5-bisphosphate (R03469, EC 2.7.1.68). Catalysed by 1-phosphatidylinositol-4-phosphate 5-kinase: PIP5K59B (108763486).
- 1-Phosphatidyl-D-myo-inositol 4,5-bisphosphate => D-myo-Inositol 1,4,5-trisphosphate + 1,2-Diacyl-sn-glycerol. 1-Phosphatidyl-D-myo-inositol 4,5-bisphosphate + H2O <=> D-myo-Inositol 1,4,5-trisphosphate + 1,2-Diacyl-sn-glycerol (R03435, EC 3.1.4.11). Catalysed by phosphatidylinositol phospholipase C, gamma-1: sl; phosphatidylinositol phospholipase C, epsilon: 108762499.
- D-myo-Inositol 1,4,5-trisphosphate => 1D-myo-Inositol 1,3,4,5-tetrakisphosphate. ATP + D-myo-Inositol 1,4,5-trisphosphate <=> ADP + 1D-myo-Inositol 1,3,4,5-tetrakisphosphate (R03433, EC 2.7.1.127). Catalysed by 1D-myo-inositol-triphosphate 3-kinase: IP3K1 (108759958).
- 1D-myo-Inositol 1,3,4-trisphosphate => 1D-myo-Inositol 1,3,4,6-tetrakisphosphate. ATP + 1D-myo-Inositol 1,3,4-trisphosphate <=> ADP + 1D-myo-Inositol 1,3,4,6-tetrakisphosphate (R03429, EC 2.7.1.159). Catalysed by inositol-1,3,4-trisphosphate 5/6-kinase / inositol-tetrakisphosphate 1-kinase: 108765242.
- 1D-myo-Inositol 1,3,4,6-tetrakisphosphate => 1D-myo-Inositol 1,3,4,5,6-pentakisphosphate. ATP + 1D-myo-Inositol 1,3,4,6-tetrakisphosphate <=> ADP + 1D-myo-Inositol 1,3,4,5,6-pentakisphosphate (R03478, EC 2.7.1.140). Catalysed by inositol-polyphosphate multikinase: Ipk2 (108764226).
- 1D-myo-Inositol 1,3,4,5,6-pentakisphosphate => Phytic acid. Phytic acid + ADP <=> 1D-myo-Inositol 1,3,4,5,6-pentakisphosphate + ATP (R05202, EC 2.7.1.158). Catalysed by inositol-pentakisphosphate 2-kinase: Ipk1 (108760778).
- Phytic acid => 1-Diphosinositol pentakisphosphate. ATP + Phytic acid <=> ADP + 1-Diphosinositol pentakisphosphate (R05799, EC 2.7.4.24). Catalysed by inositol-hexakisphosphate/diphosphoinositol-pentakisphosphate 1-kinase: l(1)G0196 (108765931).
- 5-PP-InsP5 => 1D-myo-Inositol 1,5-bis(diphosphate) 2,3,4,6-tetrakisphosphate. ATP + 5-PP-InsP5 <=> ADP + 1D-myo-Inositol 1,5-bis(diphosphate) 2,3,4,6-tetrakisphosphate (R08964, EC 2.7.4.24). Catalysed by inositol-hexakisphosphate/diphosphoinositol-pentakisphosphate 1-kinase: l(1)G0196.
- 1D-myo-Inositol 1,3,4-trisphosphate => D-myo-Inositol 1,3-bisphosphate. 1D-myo-Inositol 1,3,4-trisphosphate + H2O <=> D-myo-Inositol 1,3-bisphosphate + Orthophosphate (R10950, EC 3.1.3.66). Catalysed by inositol polyphosphate-4-phosphatase: 108757727.
- 1D-myo-Inositol 1,3,4,5-tetrakisphosphate => 1D-myo-Inositol 1,3,4,5,6-pentakisphosphate. ATP + 1D-myo-Inositol 1,3,4,5-tetrakisphosphate <=> ADP + 1D-myo-Inositol 1,3,4,5,6-pentakisphosphate (R10953, EC 2.7.1.151). Catalysed by inositol-polyphosphate multikinase: Ipk2.
- D-myo-Inositol 1,4,5-trisphosphate => 1D-myo-Inositol 1,4,5,6-tetrakisphosphate. ATP + D-myo-Inositol 1,4,5-trisphosphate <=> ADP + 1D-myo-Inositol 1,4,5,6-tetrakisphosphate (R05800, EC 2.7.1.151). Catalysed by inositol-polyphosphate multikinase: Ipk2.
- 1D-myo-Inositol 1,4,5,6-tetrakisphosphate => 1D-myo-Inositol 1,3,4,5,6-pentakisphosphate. ATP + 1D-myo-Inositol 1,4,5,6-tetrakisphosphate <=> ADP + 1D-myo-Inositol 1,3,4,5,6-pentakisphosphate (R05801, EC 2.7.1.151). Catalysed by inositol-polyphosphate multikinase: Ipk2.
- 1-Phosphatidyl-D-myo-inositol 4,5-bisphosphate => 1-Phosphatidyl-1D-myo-inositol 4-phosphate. 1-Phosphatidyl-D-myo-inositol 4,5-bisphosphate + H2O <=> 1-Phosphatidyl-1D-myo-inositol 4-phosphate + Orthophosphate (R04404, EC 3.1.3.36). Catalysed by inositol polyphosphate 5-phosphatase INPP5B/F: Ocrl (108758600); inositol polyphosphate 5-phosphatase INPP5E: INPP5E (108768103); synaptojanin: Synj (108758062).
- 1-Phosphatidyl-1D-myo-inositol 4-phosphate => 1-Phosphatidyl-1D-myo-inositol 3,4-bisphosphate. ATP + 1-Phosphatidyl-1D-myo-inositol 4-phosphate <=> ADP + 1-Phosphatidyl-1D-myo-inositol 3,4-bisphosphate (R05795, EC 2.7.1.154). Catalysed by phosphatidylinositol-4-phosphate 3-kinase: Pi3K68D (108758866); phosphoinositide-3-kinase regulatory subunit alpha/beta/delta: Pi3K21B (108770452).
- 1-Phosphatidyl-1D-myo-inositol 3,4-bisphosphate => 1-Phosphatidyl-1D-myo-inositol 3-phosphate. D-myo-Inositol 3,4-bisphosphate + H2O <=> 1D-myo-Inositol 3-phosphate + Orthophosphate (R04372, EC 3.1.3.66). Catalysed by inositol polyphosphate-4-phosphatase: 108757727.
- 1-Phosphatidyl-1D-myo-inositol 3-phosphate => 1-Phosphatidyl-D-myo-inositol. 1-Phosphatidyl-1D-myo-inositol 3-phosphate + H2O <=> 1-Phosphatidyl-D-myo-inositol + Orthophosphate (R03363, EC 3.1.3.67). Catalysed by phosphatidylinositol-3,4,5-trisphosphate 3-phosphatase and dual-specificity protein phosphatase PTEN: Pten (108764502).
- 1-Phosphatidyl-D-myo-inositol => 1-Phosphatidyl-1D-myo-inositol 3-phosphate. ATP + 1-Phosphatidyl-D-myo-inositol <=> ADP + 1-Phosphatidyl-1D-myo-inositol 3-phosphate (R03362, EC 2.7.1.137, 2.7.1.154). Catalysed by phosphatidylinositol 3-kinase: Pi3K59F (108769642); phosphatidylinositol-4-phosphate 3-kinase: Pi3K68D; phosphoinositide-3-kinase regulatory subunit alpha/beta/delta: Pi3K21B.
- 1-Phosphatidyl-1D-myo-inositol 3-phosphate => 1-Phosphatidyl-1D-myo-inositol 3,5-bisphosphate. ATP + 1-Phosphatidyl-1D-myo-inositol 3-phosphate <=> ADP + 1-Phosphatidyl-1D-myo-inositol 3,5-bisphosphate (R05802, EC 2.7.1.150). Catalysed by 1-phosphatidylinositol-3-phosphate 5-kinase: fab1 (108769078).
- 1-Phosphatidyl-1D-myo-inositol 3,5-bisphosphate => 1-Phosphatidyl-1D-myo-inositol 5-phosphate. 1-Phosphatidyl-1D-myo-inositol 3,5-bisphosphate + H2O <=> 1-Phosphatidyl-1D-myo-inositol 5-phosphate + Orthophosphate (R10928, EC 3.1.3.95). Catalysed by myotubularin-related protein 1/2: mtm (108767331); myotubularin-related protein 3/4: 108768016; myotubularin-related protein 6/7/8: Mtmr6 (108761933); myotubularin-related protein 14: EDTP (108762368).
- 1-Phosphatidyl-1D-myo-inositol 5-phosphate => 1-Phosphatidyl-D-myo-inositol 4,5-bisphosphate. ATP + 1-Phosphatidyl-1D-myo-inositol 5-phosphate <=> ADP + 1-Phosphatidyl-D-myo-inositol 4,5-bisphosphate (R05803, EC 2.7.1.149). Catalysed by 1-phosphatidylinositol-5-phosphate 4-kinase: PIP4K (108766604).
- 1-Phosphatidyl-D-myo-inositol 4,5-bisphosphate => Phosphatidylinositol-3,4,5-trisphosphate. ATP + 1-Phosphatidyl-D-myo-inositol 4,5-bisphosphate <=> ADP + Phosphatidylinositol-3,4,5-trisphosphate (R04545, EC 2.7.1.153). Catalysed by phosphatidylinositol-4,5-bisphosphate 3-kinase catalytic subunit alpha/beta/delta: Pi3K92E (108761643); phosphoinositide-3-kinase regulatory subunit alpha/beta/delta: Pi3K21B.
- Phosphatidylinositol-3,4,5-trisphosphate => 1-Phosphatidyl-D-myo-inositol 4,5-bisphosphate. Phosphatidylinositol-3,4,5-trisphosphate + H2O <=> 1-Phosphatidyl-D-myo-inositol 4,5-bisphosphate + Orthophosphate (R04513, EC 3.1.3.67). Catalysed by phosphatidylinositol-3,4,5-trisphosphate 3-phosphatase and dual-specificity protein phosphatase PTEN: Pten.
- 1-Phosphatidyl-D-myo-inositol 4,5-bisphosphate => 1-Phosphatidyl-1D-myo-inositol 5-phosphate. 1-Phosphatidyl-D-myo-inositol 4,5-bisphosphate + H2O <=> 1-Phosphatidyl-1D-myo-inositol 5-phosphate + Orthophosphate (R08981, EC 3.1.3.78). Catalysed by phosphatidylinositol-4,5-bisphosphate 4-phosphatase: 108768114.
- Phosphatidylinositol-3,4,5-trisphosphate => 1-Phosphatidyl-1D-myo-inositol 3,4-bisphosphate. Phosphatidylinositol-3,4,5-trisphosphate + H2O <=> 1-Phosphatidyl-1D-myo-inositol 3,4-bisphosphate + Orthophosphate (R09827, EC 3.1.3.36). Catalysed by inositol polyphosphate 5-phosphatase INPP5B/F: Ocrl; inositol polyphosphate 5-phosphatase INPP5E: INPP5E; synaptojanin: Synj.
- 1-Phosphatidyl-1D-myo-inositol 4-phosphate => 1,2-Diacyl-sn-glycerol + 1D-myo-Inositol 1,4-bisphosphate. 1-Phosphatidyl-1D-myo-inositol 4-phosphate + H2O <=> 1D-myo-Inositol 1,4-bisphosphate + 1,2-Diacyl-sn-glycerol (R10952, EC 3.1.4.11). Catalysed by phosphatidylinositol phospholipase C, gamma-1: sl; phosphatidylinositol phospholipase C, epsilon: 108762499.
- 1-Phosphatidyl-1D-myo-inositol 4-phosphate => 1-Phosphatidyl-D-myo-inositol. 1-Phosphatidyl-1D-myo-inositol 4-phosphate + H2O <=> 1-Phosphatidyl-D-myo-inositol + Orthophosphate (R11680, EC 3.1.3.-). Catalysed by phosphatidylinositol 4-phosphatase: Sac1 (108760490); phosphatidylinositol 4-phosphatase: sp3 (108761246).
- 1-Phosphatidyl-D-myo-inositol => 1-Phosphatidyl-1D-myo-inositol 5-phosphate. ATP + 1-Phosphatidyl-D-myo-inositol <=> ADP + 1-Phosphatidyl-1D-myo-inositol 5-phosphate (R10951, EC 2.7.1.150). Catalysed by 1-phosphatidylinositol-3-phosphate 5-kinase: fab1.

Other genes on the map
- Pkc53E (108761130): classical protein kinase C alpha type [K02677; EC 2.7.11.13]
- 108770737: inositol 1,4,5-triphosphate receptor type 1 [K04958]
- 108768286: Golgi-resident PAP phosphatase [K15759; EC 3.1.3.7]

The pathway described above: Phosphatidylinositol signaling system - Trachymyrmex cornetzi
KEGG pathway tcz04070
Class: Environmental Information Processing > Signal transduction
